# RNA processing > pre-mRNA splicing > U2-type-intron-specific major spliceosome > U2 small nuclear ribonucleoprotein particle (snRNP) > pre-mRNA splicing factor (SPF31)

Organism: Medicago truncatula
Source: MapMan bin assignment (PLAZA 5.0)

Genes assigned to this bin (1):
- Medtr2g087520

Identifier: 16.2.1.2.7
Parent bin: RNA processing > pre-mRNA splicing > U2-type-intron-specific major spliceosome > U2 small nuclear ribonucleoprotein particle (snRNP)
